# Taurine and hypotaurine metabolism - Labilibaculum antarcticum
KEGG pathway mbas00430
Organism: Labilibaculum antarcticum (Prokaryotes > Bacteria > Bacteroidota > Labilibaculum)
Derived from the reference map by orthology, which does not show that the pathway is active here.
Class: Metabolism > Metabolism of other amino acids

Phosphate acetyltransferase-acetate kinase pathway, acetyl-CoA => acetate (module M00579, complete in this genome)
1) Acetyl-CoA <=> Acetyl phosphate. Acetyl-CoA + Orthophosphate <=> CoA + Acetyl phosphate (R00230, EC 2.3.1.8). Catalysed by phosphate acetyltransferase: ALGA_3607.
2) Acetyl phosphate <=> Acetate. ATP + Acetate <=> ADP + Acetyl phosphate (R00315, EC 2.7.2.1). Catalysed by acetate kinase: ALGA_3608.

Further reactions
Taurine => 5-L-Glutamyl-taurine. (5-L-Glutamyl)-peptide + Taurine <=> Peptide + 5-L-Glutamyl-taurine (R01687, EC 2.3.2.2). Catalysed by gamma-glutamyltranspeptidase / glutathione hydrolase: ALGA_0198, ALGA_2334.
L-Alanine <=> Pyruvate. L-Alanine + NAD+ + H2O <=> Pyruvate + Ammonia + NADH + H+ (R00396, EC 1.4.1.1). Catalysed by alanine dehydrogenase: ALGA_1962.

Modules complete in this genome
Phosphate acetyltransferase-acetate kinase pathway, acetyl-CoA => acetate (M00579)
